Chromatin organisation > post-translational histone modification > PRC1 bifunctional histone ubiquitination and methylation reader complex > associated factors > methylation reader (Alfin)
Phyllostachys edulis, MapMan bin assignment (PLAZA 5.0)

Identifier: 12.3.6.2.2
Parent bin: Chromatin organisation > post-translational histone modification > PRC1 bifunctional histone ubiquitination and methylation reader complex > associated factors

Genes assigned to this bin (25):
- PH02Gene09218
- PH02Gene36293
- PH02Gene10567
- PH02Gene37439
- PH02Gene39936
- PH02Gene37088
- PH02Gene40588
- PH02Gene40197
- PH02Gene23285
- PH02Gene09382
- PH02Gene15159
- PH02Gene00554
- PH02Gene07907
- PH02Gene16514
- PH02Gene15583
- PH02Gene15582
- PH02Gene15821
- PH02Gene29246
- PH02Gene15383
- PH02Gene10722
- PH02Gene44668
- PH02Gene37727
- PH02Gene06093
- PH02Gene14340
- PH02Gene02138
